# glycerolipid metabolic pathway

Organism: Chlorocebus sabaeus
Source: Rat Genome Database Pathway Ontology annotations
Evidence codes: ISO sequence orthology

Those metabolic reactions involved in the synthesis, utilization and/or degradation of glycerolipids, which are composed of mono-, di-, and tri-substituted glycerols. Triacylglycerol, or triglyceride, is the best known example.

Genes annotated directly: ISO from SMPDB (13):
AGPAT1, ALDH3A1, DGKA, GK, GLYCTK, GPAM, GPD1, GPD2, LIPC, LOC103226928, LPL, PLPP1, PLPP2

Further genes annotated to more specific terms (2):
SREBF1, LEPR

Identifier: PW:0001156
Parent terms: is a lipid metabolic pathway
Child terms with annotated genes: triacylglycerol metabolic pathway (2)
